Pathway: Ubiquinone and other terpenoid-quinone biosynthesis - Oceanicaulis alexandrii
KEGG pathway oax00130
Organism: Oceanicaulis alexandrii (Prokaryotes > Bacteria > Alphaproteobacteria > Oceanicaulis)
Projected from a reference pathway through KEGG orthologs, so not all of it need apply to this organism.
Only part of this genome's gene assignments is listed here.
Class: Metabolism > Metabolism of cofactors and vitamins

Ubiquinone (UQ), also called coenzyme Q, and plastoquinone (PQ) are electron carriers in oxidative phosphorylation and photosynthesis, respectively. The quinoid nucleus of ubiquinone is derived from the shikimate pathway; 4-hydroxybenzoate is directly formed from chorismate in bacteria, while it can be formed from either chorismate or tyrosine in yeast. The following biosynthesis of terpenoid moiety involves reactions of prenylation, decarboxylation, and three hydroxylations alternating with three methylations. The order of these reactions are somewhat different between bacteria and yeast. Phylloquinone (vitamin K1), menaquinone (vitamin K2), and tocopherol (vitamin E) are fat-soluble vitamins. Phylloquinone is a compound present in all photosynthetic plants serving as a cofactor for photosystem I-mediated electron transport. Menaquinone is an obligatory component of the electron-transfer pathway in bacteria.

## Ubiquinone biosynthesis, prokaryotes, chorismate (+ polyprenyl-PP) => ubiquinol (module M00117, partly present)
(1) Chorismate <=> 4-Hydroxybenzoate. Reaction R01302.
(2) 4-Hydroxybenzoate + all-trans-Polyprenyl diphosphate => 4-Hydroxy-3-polyprenylbenzoate. all-trans-Polyprenyl diphosphate + 4-Hydroxybenzoate <=> 4-Hydroxy-3-polyprenylbenzoate + Diphosphate (R05000, EC 2.5.1.39). Catalysed by 4-hydroxybenzoate polyprenyltransferase: ubiA (ABWI01_04920).
(3) 4-Hydroxy-3-polyprenylbenzoate => 2-Polyprenylphenol. 2-Polyprenylphenol + CO2 <=> 4-Hydroxy-3-polyprenylbenzoate (R04985, EC 4.1.1.98). Catalysed by 4-hydroxy-3-polyprenylbenzoate decarboxylase: ABWI01_04975; flavin prenyltransferase: ABWI01_10510.
(4) 2-Polyprenylphenol => 2-Polyprenyl-6-hydroxyphenol. Reaction R08768.
(5) 2-Polyprenyl-6-hydroxyphenol => 2-Polyprenyl-6-methoxyphenol. 2-Polyprenyl-6-hydroxyphenol + S-Adenosyl-L-methionine <=> 2-Polyprenyl-6-methoxyphenol + S-Adenosyl-L-homocysteine (R08769, EC 2.1.1.222). Catalysed by 2-polyprenyl-6-hydroxyphenyl methylase / 3-demethylubiquinone-9 3-methyltransferase: ubiG (ABWI01_11775).
(6) 2-Polyprenyl-6-methoxyphenol => 2-Methoxy-6-all-trans-polyprenyl-1,4-benzoquinol. Reaction R12658.
(7) 2-Methoxy-6-all-trans-polyprenyl-1,4-benzoquinol => 5-Methoxy-2-methyl-3-(all-trans-polyprenyl)benzene-1,4-diol. S-Adenosyl-L-methionine + 2-Methoxy-6-all-trans-polyprenyl-1,4-benzoquinol <=> S-Adenosyl-L-homocysteine + 5-Methoxy-2-methyl-3-(all-trans-polyprenyl)benzene-1,4-diol (R09737, EC 2.1.1.201). Catalysed by demethylmenaquinone methyltransferase / 2-methoxy-6-polyprenyl-1,4-benzoquinol methylase: ABWI01_09350.
(8) 5-Methoxy-2-methyl-3-(all-trans-polyprenyl)benzene-1,4-diol => 3-Demethylubiquinol. 5-Methoxy-2-methyl-3-(all-trans-polyprenyl)benzene-1,4-diol + Reduced acceptor + Oxygen <=> 3-Demethylubiquinol + Acceptor + H2O (R12067, EC 1.14.99.60). Catalysed by 3-demethoxyubiquinol 3-hydroxylase: ABWI01_11470.
(9) 3-Demethylubiquinol => Ubiquinol. S-Adenosyl-L-methionine + 3-Demethylubiquinol <=> S-Adenosyl-L-homocysteine + Ubiquinol (R12657, EC 2.1.1.64). Catalysed by 2-polyprenyl-6-hydroxyphenyl methylase / 3-demethylubiquinone-9 3-methyltransferase: ubiG.

## Further reactions
Demethylmenaquinol => Menaquinol. Demethylmenaquinol + S-Adenosyl-L-methionine <=> Menaquinol + S-Adenosyl-L-homocysteine (R09736, EC 2.1.1.163). Catalysed by demethylmenaquinone methyltransferase / 2-methoxy-6-polyprenyl-1,4-benzoquinol methylase: ABWI01_09350.
Phylloquinone => Phylloquinol. Phylloquinone + NADH + H+ <=> Phylloquinol + NAD+ (R03816, EC 1.6.5.2). Catalysed by NAD(P)H dehydrogenase (quinone): ABWI01_05615; NAD(P)H dehydrogenase (quinone): ABWI01_07640.
Links 2-Polyprenyl-3-methyl-6-methoxy-1,4-benzoquinone and 2-Polyprenyl-3-methyl-5-hydroxy-6-methoxy-1,4-benzoquinone. 2-Polyprenyl-3-methyl-6-methoxy-1,4-benzoquinone + Reduced acceptor + Oxygen <=> 2-Polyprenyl-3-methyl-5-hydroxy-6-methoxy-1,4-benzoquinone + Acceptor + H2O (R08775, EC 1.14.13.-). Catalysed by 3-demethoxyubiquinol 3-hydroxylase: ABWI01_11470.
Menaquinone => Menaquinol. Menaquinone + H+ + NADH <=> Menaquinol + NAD+ (R02964, EC 1.6.5.2). Catalysed by NAD(P)H dehydrogenase (quinone): ABWI01_05615; NAD(P)H dehydrogenase (quinone): ABWI01_07640.
3-(4-Hydroxyphenyl)pyruvate => Homogentisate. 3-(4-Hydroxyphenyl)pyruvate + Oxygen <=> Homogentisate + CO2 (R02521, EC 1.13.11.27). Catalysed by 4-hydroxyphenylpyruvate dioxygenase: hppD (ABWI01_13165).
2-Polyprenyl-6-methoxy-1,4-benzoquinone + S-Adenosyl-L-methionine <=> 2-Polyprenyl-3-methyl-6-methoxy-1,4-benzoquinone + S-Adenosyl-L-homocysteine (R08774). Catalysed by demethylmenaquinone methyltransferase / 2-methoxy-6-polyprenyl-1,4-benzoquinol methylase: ABWI01_09350.
